Pathway: Fatty acid degradation - Paenibacillus lentus
KEGG pathway plen00071
Organism: Paenibacillus lentus (Prokaryotes > Bacteria > Bacilli > Paenibacillus)
Derived from the reference map by orthology, which does not show that the pathway is active here.
Class: Metabolism > Lipid metabolism

Reactions
* Palmitoyl-CoA => trans-Hexadec-2-enoyl-CoA. Palmitoyl-CoA + FAD <=> trans-Hexadec-2-enoyl-CoA + FADH2 (R01279, EC 1.3.8.7). Catalysed by acyl-CoA dehydrogenase: EIM92_15915.
* Tetradecanoyl-CoA => trans-Tetradec-2-enoyl-CoA. Tetradecanoyl-CoA + FAD <=> trans-Tetradec-2-enoyl-CoA + FADH2 (R03990, EC 1.3.8.7). Catalysed by acyl-CoA dehydrogenase: EIM92_15915.
* Lauroyl-CoA => 2-trans-Dodecenoyl-CoA. Lauroyl-CoA + FAD <=> 2-trans-Dodecenoyl-CoA + FADH2 (R03857, EC 1.3.8.7). Catalysed by acyl-CoA dehydrogenase: EIM92_15915.
* Decanoyl-CoA => trans-Dec-2-enoyl-CoA. Decanoyl-CoA + FAD <=> trans-Dec-2-enoyl-CoA + FADH2 (R04754, EC 1.3.8.7). Catalysed by acyl-CoA dehydrogenase: EIM92_15915.
* Octanoyl-CoA => trans-Oct-2-enoyl-CoA. Octanoyl-CoA + FAD <=> trans-Oct-2-enoyl-CoA + FADH2 (R03777, EC 1.3.8.7). Catalysed by acyl-CoA dehydrogenase: EIM92_15915.
* Hexanoyl-CoA => trans-Hex-2-enoyl-CoA. Hexanoyl-CoA + FAD <=> trans-Hex-2-enoyl-CoA + FADH2 (R04751, EC 1.3.8.7). Catalysed by acyl-CoA dehydrogenase: EIM92_15915.
* 3-Oxohexanoyl-CoA <=> Butanoyl-CoA + Acetyl-CoA. Acetyl-CoA + Butanoyl-CoA <=> CoA + 3-Oxohexanoyl-CoA (R01177, EC 2.3.1.9). Catalysed by acetyl-CoA C-acetyltransferase: EIM92_15890.
* Butanoyl-CoA => Crotonoyl-CoA. Butanoyl-CoA + FAD <=> FADH2 + Crotonoyl-CoA (R01175, EC 1.3.8.7). Catalysed by acyl-CoA dehydrogenase: EIM92_15915.
* Acetoacetyl-CoA <=> Acetyl-CoA. 2 Acetyl-CoA <=> CoA + Acetoacetyl-CoA (R00238, EC 2.3.1.9). Catalysed by acetyl-CoA C-acetyltransferase: EIM92_15890.
* Primary alcohol <=> Aldehyde. Primary alcohol + NAD+ <=> Aldehyde + NADH + H+ (R00623, EC 1.1.1.1). Catalysed by acetaldehyde dehydrogenase / alcohol dehydrogenase: EIM92_13435.
* Aldehyde <=> Fatty acid. Aldehyde + NAD+ + H2O <=> Fatty acid + NADH + H+ (R00631, EC 1.2.1.3). Catalysed by aldehyde dehydrogenase (NAD+): EIM92_16485.
